L-serine biosynthesis in Buchnera aphidicola (Stegophylla sp.)

Class: Amino-acid biosynthesis. Proteins placed by automatic annotation (unreviewed entries).

Sub-pathway: L-serine from 3-phospho-D-glycerate
Step 2 of 3: phosphoserine transaminase (EC 2.6.1.52). Genes: serC (D9V79_00985, A0A4D6YEE7)
  O-phospho-L-serine + 2-oxoglutarate = 3-phosphooxypyruvate + L-glutamate [RHEA:14329]
  4-(phosphooxy)-L-threonine + 2-oxoglutarate = (R)-3-hydroxy-2-oxo-4-phosphooxybutanoate + L-glutamate [RHEA:16573]
